Cell cycle organisation > DNA replication > initiation > auxiliary factor (CDC45)
Acer truncatum, MapMan bin assignment (PLAZA 5.0)

Identifier: 13.2.2.1
Parent bin: Cell cycle organisation > DNA replication > initiation

Genes assigned to this bin (1):
- Atru.chr6.1420
